Tricarboxylic acid cycle in Xylona heveae TC161

Class: Carbohydrate metabolism. Proteins placed by automatic annotation (unreviewed entries).

Sub-pathway: succinate from succinyl-CoA (ligase route)
Step 1 of 1: succinate--CoA ligase (ADP-forming) (EC 6.2.1.5). Genes: L228DRAFT_246894 (A0A165GT57), L228DRAFT_220446 (A0A165GZ92)
  succinate + ATP + CoA = succinyl-CoA + ADP + phosphate [RHEA:17661]

Sub-pathway: fumarate from succinate (eukaryal route)
Step 1 of 1: succinate dehydrogenase (EC 1.3.5.1). Genes: L228DRAFT_246602 (A0A165HN06), L228DRAFT_243527 (A0A165K4D7)
  a quinone + succinate = fumarate + a quinol [RHEA:40523]
